Pathway: Selenocompound metabolism - Hevea brasiliensis (rubber tree)
KEGG pathway hbr00450
Organism: Hevea brasiliensis (rubber tree) (Eukaryotes > Plants > Eudicots > Spurge family)
The steps and any description are KEGG's general ones. This genome's genes are matched to them by orthology.
Class: Metabolism > Metabolism of other amino acids

## Reactions
  L-Selenocysteine => L-Alanine + Hydrogen selenide. L-Selenocysteine + Reduced acceptor <=> Hydrogen selenide + L-Alanine + Acceptor (R03599, EC 4.4.1.16). Catalysed by cysteine desulfurase / selenocysteine lyase: 110639254.
  Selenate => Adenylyl selenate. ATP + Selenate <=> Diphosphate + Adenylyl selenate (R04929, EC 2.7.7.4). Catalysed by 3'-phosphoadenosine 5'-phosphosulfate synthase: 110673276, 110669813, 110673777.
  L-Selenocysteine => L-Selenocystathionine. O-Phosphorylhomoserine + L-Selenocysteine <=> L-Selenocystathionine + Orthophosphate (R04944, EC 2.5.1.48). Catalysed by cystathionine gamma-synthase: 110663835, 110640276.
  L-Selenocystathionine => Selenohomocysteine. L-Selenocystathionine + H2O <=> Selenohomocysteine + Ammonia + Pyruvate (R04941, EC 4.4.1.13). Catalysed by cysteine-S-conjugate beta-lyase: 110637610, 110659368.
  Selenohomocysteine => L-Selenomethionine. Selenohomocysteine + 5-Methyltetrahydropteroyltri-L-glutamate <=> L-Selenomethionine + Tetrahydropteroyltri-L-glutamate (R09365, EC 2.1.1.14). Catalysed by 5-methyltetrahydropteroyltriglutamate--homocysteine methyltransferase: 110650996, 110647228, 110643735.
  L-Selenomethionine => Methaneselenol. L-Selenomethionine + H2O <=> Methaneselenol + Ammonia + 2-Oxobutanoate (R04770, EC 4.4.1.11). Catalysed by methionine-gamma-lyase: 110633917.
  L-Selenomethionine <=> Se-Methylselenomethionine. S-Adenosyl-L-methionine + L-Selenomethionine <=> S-Adenosyl-L-homocysteine + Se-Methylselenomethionine (R04772, EC 2.1.1.12). Catalysed by methionine S-methyltransferase: 110634724, 110667562.
  L-Selenomethionine => Selenomethionyl-tRNA(Met). ATP + L-Selenomethionine + tRNA(Met) <=> AMP + Diphosphate + Selenomethionyl-tRNA(Met) (R04773, EC 6.1.1.10). Catalysed by methionyl-tRNA synthetase: 110658641, 110649354, 110648870, 110643661, 110636196.
  L-Selenocysteine => L-Selenocystathionine. O-Succinyl-L-homoserine + L-Selenocysteine <=> L-Selenocystathionine + Succinate (R04946, EC 2.5.1.48). Catalysed by cystathionine gamma-synthase: 110663835, 110640276.
  Selenite => Hydrogen selenide. Hydrogen selenide + 3 NADP+ + 3 H2O <=> Selenite + 3 NADPH + 5 H+ (R03596, EC 1.8.1.9). Catalysed by thioredoxin reductase (NADPH): 110670272, 110672863, 110642387, 110641069, 110642384.
  Methylselenic acid => Methaneselenol. 2 NADPH + 2 H+ + Methylselenic acid <=> 2 NADP+ + 2 H2O + Methaneselenol (R09372, EC 1.8.1.9). Catalysed by thioredoxin reductase (NADPH): 110670272, 110672863, 110642387, 110641069, 110642384.
